# Cdip1
Organism: Rattus norvegicus (translated from human by orthology)
Identifier: Q5U2U6
Protein name: Cell death-inducing p53-target protein 1

Regulation collected from pathway and interaction resources:
- Signalling regulators without a cited paper, each activates Cdip1: Pth [Wang]
- Binding partners, no direction known: Desi1 [HuRI, IntAct; PMID 32296183]